EMBL GEMs Alkaliflexus imshenetskii DSM 15055 Z 7010: genome-scale metabolic model of Alkaliflexus imshenetskii DSM 15055 Z 7010
Built automatically with CarveMe from the RefSeq genome (Machado et al. 2018, PMID 30192979).

The model has 1460 reactions, 1080 metabolites and 639 genes. Metabolites by compartment: cytosol 778, extracellular space 154, periplasm 148.
The model file names no subsystems; reactions are grouped by the subsystem or pathway that their identifiers have in BiGG, VMH, KEGG or MetaCyc, so a group may be only a fragment of its pathway.

Subsystems (reactions, genes):
- Exchange and demand reactions: 153, 0
- Cell Envelope Biosynthesis: 121, 34
- Cofactor and Prosthetic Group Biosynthesis: 114, 93
- Nucleotide Salvage Pathway: 95, 47
- Transport, Inner Membrane: 84, 25
- Glycerophospholipid metabolism: 81, 8
- Alternate Carbon Metabolism: 77, 73
- Transport, Outer Membrane Porin: 64, 4
- Transport: 49, 30
- Transport, extracellular: 38, 22
- Membrane Lipid Metabolism: 34, 12
- Inorganic Ion Transport and Metabolism: 29, 13
- Murein Recycling: 25, 16
- Purine and Pyrimidine Biosynthesis: 24, 24
- Tyrosine, Tryptophan, and Phenylalanine Metabolism: 24, 23
- Transport, Outer Membrane: 22, 7
- Arginine and proline metabolism: 21, 18
- Lipopolysaccharide Biosynthesis / Recycling: 21, 17
- Glycolysis / Gluconeogenesis: 18, 23
- Folate Metabolism: 17, 15
- Methionine Metabolism: 16, 11
- Valine, leucine, and isoleucine metabolism: 15, 16
- Histidine metabolism: 14, 12
- Murein Biosynthesis: 13, 7
- Reactions with no subsystem: 13, 16
- Pentose phosphate pathway: 13, 12
- Threonine and Lysine Metabolism: 12, 15
- Oxidative Phosphorylation: 11, 13
- Pyruvate metabolism: 10, 7
- Citric Acid Cycle: 10, 11
- Glycine and Serine Metabolism: 10, 10
- Cysteine Metabolism: 9, 18
- Amino acids and related molecules: 7, 6
- Amino Acid Metabolism: 7, 5
- Alanine and Aspartate Metabolism: 6, 8
- Lysine metabolism: 6, 4
- Xylan Metabolism: 6, 3
- Glutamate metabolism: 6, 7
- NAD Metabolism: 6, 5
- 4 hydroxyphenylacetate catabolism: 5, 2
- Galactose metabolism: 5, 2
- Nitrogen metabolism: 5, 4
- Glucan Metabolism: 5, 3
- Lysine biosynthesis: 4, 3
- Nucleotide Metabolism: 4, 4
- TCA cycle: 4, 8
- Methylglyoxal Metabolism: 4, 5
- Carbohydrates and related molecules: 4, 3
- Fatty Acid Metabolism: 4, 0
- Energy Metabolism: 4, 5
- Central Metabolism: 4, 7
- Glycine, serine, alanine, and threonine metabolism: 4, 4
- Aromatic Acid Breakdown: 3, 1
- Fatty Acid Degradation: 3, 2
- Vitamins and Cofactor Biosynthesis: 3, 3
- Purine metabolism: 3, 2
- Butanoate metabolism: 3, 2
- Membrane bioenergetics: 3, 2
- Pyrimidine metabolism: 3, 3
- Fatty acid activation: 3, 2
- Glyoxylate and dicarboxylate metabolism: 3, 1
- Mannan Metabolism: 3, 1
- Anaplerotic Reactions: 3, 3
- Tyrosine metabolism: 2, 1
- Lipids: 2, 1
- Nucleotides: 2, 3
- Glycerolipid metabolism: 2, 4
- Sulfur metabolism: 2, 1
- Starch and sucrose metabolism: 2, 2
- Cellulose Metabolism: 2, 2
- Folate biosynthesis: 2, 3
- Riboflavin metabolism: 2, 2
- Redox Metabolism: 2, 1
- Phosphate and sulfur: 2, 2
- Respiratory chain: 2, 3
- Nitrite metabolism: 2, 2
- Laminarine Metabolism: 2, 2
- Fructose and mannose metabolism: 2, 1
- Biomass and maintenance functions: 2, 3
- Gluconeogenesis: 2, 1
- Respiration: 2, 2
- Aromatic Compound degradation: 2, 1
- Ubiquinone and other terpenoid-quinone biosynthesis: 1, 1
- Aminosugars metabolism: 1, 0
- Pyruvate Met: 1, 1
- Nucleotides and nucleic acids: 1, 1
- Coenzymes and prosthetic groups: 1, 1
- IMP Biosynthesis: 1, 2
- Tryptophan metabolism: 1, 1
- Starch metabolism: 1, 1
- Alternate Carbon and Nitrogen source, Amines and Polyamines Metabolism: 1, 1
- Other Amino Acid Metabolism: 1, 1
- UTP/CTP de novo Synthesis: 1, 0
- Pyrimidine catabolism: 1, 2
- Iron uptake and metabolism: 1, 3
- Glycine, serine and threonine metabolism: 1, 0
- One carbon pool by folate: 1, 2
- Putative Transporters: 1, 0
- Glycogen Metabolism: 1, 1
- Channel-type facilitator: 1, 5
- Polyprenyl Metabolism: 1, 0
- Inositol phosphate metabolism: 1, 0
- Other: 1, 0
- Nitrate Reduction Pathway: 1, 0
- Glyoxylate Metabolism: 1, 0
- Propanoate metabolism: 1, 3
- Vitamin B6 metabolism: 1, 1
- Pyridoxine Metabolism: 1, 1
- Raffinose Metabolism: 1, 1
- Alternate Carbon source: 1, 1
- Secondary transporters: 1, 1
- SUC transport: 1, 0
- Lipopolysaccharide biosynthesis: 1, 1
- Cofactor and Prosthetic Group Metabolism: 1, 3

Biomass reaction Biomass reaction: 0.000215957 10-Formyltetrahydrofolate + 0.497466 L-Alanine + 0.000215957 S-Adenosyl-L-methionine + 0.286451 L-Arginine + 0.233442 L-Asparagine + 0.233442 L-Aspartate + 52.4155 ATP + 0.00504062 Calcium + 0.00504062 Chloride + 0.000557809 Coenzyme A + 9.68419e-05 Co2+ + 0.129292 CTP + 0.000686609 Cu2+ + 0.0886878 L-Cysteine + 0.0253397 DATP + 0.0261638 DCTP + 0.0261638 DGTP + 0.0253397 DTTP + 0.000215957 Flavin adenine dinucleotide oxidized + 0.00650293 Fe2+ + 0.00756142 Fe3+ + 0.254849 L-Glutamine + 0.254849 L-Glutamate + 0.59329 Glycine + 0.208303 GTP + 47.0666 H2O + 0.0917461 L-Histidine + 0.281354 L-Isoleucine + 0.189029 Potassium + 0.436303 L-Leucine + 0.332324 L-Lysine + 0.148832 L-Methionine + 0.00840103 Magnesium + 0.000215957 5,10-Methylenetetrahydrofolate + 0.000669178 Mn2+ + 9.68419e-05 Menaquinol 8 + 0.00177318 Nicotinamide adenine dinucleotide + 0.000432883 Nicotinamide adenine dinucleotide phosphate + 0.179414 L-Phenylalanine + 0.214074 L-Proline + 0.000215957 Pyridoxal 5'-phosphate + 0.000215957 Riboflavin + 0.208977 L-Serine + 0.004201 Sulfate + 0.000215957 5,6,7,8-Tetrahydrofolate + 0.000215957 Thiamine diphosphate + 0.245675 L-Threonine + 0.0550478 L-Tryptophan + 0.133541 L-Tyrosine + 0.0968419 Undecaprenyl-diphospho-N-acetylmuramoyl-(N-acetylglucosamine)-L-ala-D-glu-meso-2,6-diaminopimeloyl-D-ala-D-ala + 0.139553 UTP + 0.409798 L-Valine + 0.000330231 Zinc => 52.2462 ADP + 52.2462 H+ + 52.242 Phosphate + 0.749462 Diphosphate